Purine metabolism - Bradyrhizobium japonicum E109
KEGG pathway bjp00230
Organism: Bradyrhizobium japonicum E109 (Prokaryotes > Bacteria > Alphaproteobacteria > Bradyrhizobium)
The steps and any description are KEGG's general ones. This genome's genes are matched to them by orthology.
Class: Metabolism > Nucleotide metabolism

De novo purine biosynthesis, PRPP + glutamine => IMP (module M00048, complete in this genome)
1. 5-Phospho-alpha-D-ribose 1-diphosphate + L-Glutamine => 5-Phosphoribosylamine. 5-Phosphoribosylamine + Diphosphate + L-Glutamate <=> L-Glutamine + 5-Phospho-alpha-D-ribose 1-diphosphate + H2O (R01072, EC 2.4.2.14). Catalysed by amidophosphoribosyltransferase: RN69_27915.
2. 5-Phosphoribosylamine => 5'-Phosphoribosylglycinamide. ATP + 5-Phosphoribosylamine + Glycine <=> ADP + Orthophosphate + 5'-Phosphoribosylglycinamide (R04144, EC 6.3.4.13). Catalysed by phosphoribosylamine---glycine ligase: RN69_08835.
3. 5'-Phosphoribosylglycinamide => 5'-Phosphoribosyl-N-formylglycinamide. 10-Formyltetrahydrofolate + 5'-Phosphoribosylglycinamide <=> Tetrahydrofolate + 5'-Phosphoribosyl-N-formylglycinamide (R04325, EC 2.1.2.2). Catalysed by phosphoribosylglycinamide formyltransferase 1: RN69_27555.
4. 5'-Phosphoribosyl-N-formylglycinamide => 2-(Formamido)-N1-(5'-phosphoribosyl)acetamidine. ATP + 5'-Phosphoribosyl-N-formylglycinamide + L-Glutamine + H2O <=> ADP + Orthophosphate + 2-(Formamido)-N1-(5'-phosphoribosyl)acetamidine + L-Glutamate (R04463, EC 6.3.5.3). Catalysed by phosphoribosylformylglycinamidine synthase subunit PurS: RN69_19415; phosphoribosylformylglycinamidine synthase subunit PurQ / glutaminase: RN69_19425; phosphoribosylformylglycinamidine synthase subunit PurL: RN69_19455.
5. 2-(Formamido)-N1-(5'-phosphoribosyl)acetamidine => Aminoimidazole ribotide. ATP + 2-(Formamido)-N1-(5'-phosphoribosyl)acetamidine <=> ADP + Orthophosphate + Aminoimidazole ribotide (R04208, EC 6.3.3.1). Catalysed by phosphoribosylformylglycinamidine cyclo-ligase: RN69_27560.
6. Aminoimidazole ribotide => 5-Carboxyamino-1-(5-phospho-D-ribosyl)imidazole. ATP + Aminoimidazole ribotide + HCO3- <=> ADP + Orthophosphate + 5-Carboxyamino-1-(5-phospho-D-ribosyl)imidazole (R07404, EC 6.3.4.18). Catalysed by 5-(carboxyamino)imidazole ribonucleotide synthase: RN69_11250.
7. 5-Carboxyamino-1-(5-phospho-D-ribosyl)imidazole <=> 1-(5-Phospho-D-ribosyl)-5-amino-4-imidazolecarboxylate (R07405, EC 5.4.99.18). Catalysed by 5-(carboxyamino)imidazole ribonucleotide mutase: purE (RN69_11255).
8. 1-(5-Phospho-D-ribosyl)-5-amino-4-imidazolecarboxylate <=> 1-(5'-Phosphoribosyl)-5-amino-4-(N-succinocarboxamide)-imidazole. ATP + 1-(5-Phospho-D-ribosyl)-5-amino-4-imidazolecarboxylate + L-Aspartate <=> ADP + Orthophosphate + 1-(5'-Phosphoribosyl)-5-amino-4-(N-succinocarboxamide)-imidazole (R04591, EC 6.3.2.6). Catalysed by phosphoribosylaminoimidazole-succinocarboxamide synthase: RN69_19410, RN69_04020.
9. 1-(5'-Phosphoribosyl)-5-amino-4-(N-succinocarboxamide)-imidazole <=> 1-(5'-Phosphoribosyl)-5-amino-4-imidazolecarboxamide. 1-(5'-Phosphoribosyl)-5-amino-4-(N-succinocarboxamide)-imidazole <=> Fumarate + 1-(5'-Phosphoribosyl)-5-amino-4-imidazolecarboxamide (R04559, EC 4.3.2.2). Catalysed by adenylosuccinate lyase: RN69_19605.
10. 1-(5'-Phosphoribosyl)-5-amino-4-imidazolecarboxamide => 1-(5'-Phosphoribosyl)-5-formamido-4-imidazolecarboxamide. 10-Formyltetrahydrofolate + 1-(5'-Phosphoribosyl)-5-amino-4-imidazolecarboxamide <=> Tetrahydrofolate + 1-(5'-Phosphoribosyl)-5-formamido-4-imidazolecarboxamide (R04560, EC 2.1.2.3). Catalysed by phosphoribosylaminoimidazolecarboxamide formyltransferase / IMP cyclohydrolase: purH (RN69_02690).
11. 1-(5'-Phosphoribosyl)-5-formamido-4-imidazolecarboxamide <=> IMP. IMP + H2O <=> 1-(5'-Phosphoribosyl)-5-formamido-4-imidazolecarboxamide (R01127, EC 3.5.4.10). Catalysed by phosphoribosylaminoimidazolecarboxamide formyltransferase / IMP cyclohydrolase: purH.

Adenine ribonucleotide degradation, AMP => Urate (module M00958, complete in this genome)
1. AMP => IMP. Reaction R00181. No gene is listed for this step.
2. IMP => Inosine. IMP + H2O <=> Inosine + Orthophosphate (R01126, EC 3.1.3.5). Catalysed by 5'-nucleotidase: RN69_34640; 5'/3'-nucleotidase: RN69_24235.
3. From the substrate of step 1: AMP => Adenosine. AMP + H2O <=> Adenosine + Orthophosphate (R00183, EC 3.1.3.5). Catalysed by 5'-nucleotidase: RN69_34640; 5'/3'-nucleotidase: RN69_24235.
4. Adenosine => Inosine. Adenosine + H2O <=> Inosine + Ammonia (R01560, EC 3.5.4.4). Catalysed by purine-nucleoside/S-methyl-5'-thioadenosine phosphorylase / adenosine deaminase: RN69_09145.
5. Inosine <=> Hypoxanthine. Inosine + Orthophosphate <=> Hypoxanthine + alpha-D-Ribose 1-phosphate (R01863, EC 2.4.2.1). Catalysed by purine-nucleoside/S-methyl-5'-thioadenosine phosphorylase / adenosine deaminase: RN69_09145.
6. Hypoxanthine => Xanthine. Hypoxanthine + NAD+ + H2O <=> Xanthine + NADH + H+ (R01768, EC 1.17.1.4). Catalysed by xanthine dehydrogenase YagR molybdenum-binding subunit: RN69_31890, RN69_37030; xanthine dehydrogenase YagS FAD-binding subunit: RN69_31885, RN69_37035; xanthine dehydrogenase small subunit: RN69_30860; xanthine dehydrogenase YagT iron-sulfur-binding subunit: RN69_31880, RN69_37040.
7. Xanthine => Urate. Xanthine + NAD+ + H2O <=> Urate + NADH + H+ (R02103, EC 1.17.1.4). Catalysed by xanthine dehydrogenase YagR molybdenum-binding subunit: RN69_31890, RN69_37030; xanthine dehydrogenase YagS FAD-binding subunit: RN69_31885, RN69_37035; xanthine dehydrogenase small subunit: RN69_30860; xanthine dehydrogenase YagT iron-sulfur-binding subunit: RN69_31880, RN69_37040.

Guanine ribonucleotide biosynthesis, IMP => GDP,GTP (module M00050, complete in this genome)
1. IMP => Xanthosine 5'-phosphate. IMP + NAD+ + H2O <=> Xanthosine 5'-phosphate + NADH + H+ (R01130, EC 1.1.1.205). Catalysed by IMP dehydrogenase: RN69_28405.
2. Xanthosine 5'-phosphate => GMP. ATP + Xanthosine 5'-phosphate + Ammonia <=> AMP + Diphosphate + GMP (R01230, EC 6.3.5.2). Catalysed by GMP synthase (glutamine-hydrolysing): guaA (RN69_28305), RN69_02550. Alternatively: ATP + Xanthosine 5'-phosphate + L-Glutamine + H2O <=> AMP + Diphosphate + GMP + L-Glutamate (R01231, EC 6.3.5.2). Catalysed by GMP synthase (glutamine-hydrolysing): guaA, RN69_02550.
3. GMP <=> GDP. ATP + GMP <=> ADP + GDP (R00332, EC 2.7.4.8). Catalysed by guanylate kinase: RN69_27730.
4. GDP <=> GTP. ATP + GDP <=> ADP + GTP (R00330, EC 2.7.4.6). Catalysed by nucleoside-diphosphate kinase: ndk (RN69_27600).

Adenine ribonucleotide biosynthesis, IMP => ADP,ATP (module M00049, complete in this genome)
1. IMP => N6-(1,2-Dicarboxyethyl)-AMP. GTP + IMP + L-Aspartate <=> GDP + Orthophosphate + N6-(1,2-Dicarboxyethyl)-AMP (R01135, EC 6.3.4.4). Catalysed by adenylosuccinate synthase: RN69_11515.
2. N6-(1,2-Dicarboxyethyl)-AMP => AMP. N6-(1,2-Dicarboxyethyl)-AMP <=> Fumarate + AMP (R01083, EC 4.3.2.2). Catalysed by adenylosuccinate lyase: RN69_19605.
3. AMP <=> ADP. ATP + AMP <=> 2 ADP (R00127, EC 2.7.4.3). Catalysed by adenylate kinase: RN69_21395.
4. ADP <=> ATP. ATP + NDP <=> ADP + Nucleoside triphosphate (R00331, EC 2.7.4.6). Catalysed by nucleoside-diphosphate kinase: ndk.

Deoxyribonucleotide biosynthesis, ADP/GDP/CDP/UDP => dATP/dGTP/dCTP/dUTP (module M00053, complete in this genome)
1. ADP => dADP. dADP + Thioredoxin disulfide + H2O <=> Thioredoxin + ADP (R02017, EC 1.17.4.1). Catalysed by ribonucleoside-diphosphate reductase alpha chain: RN69_26850, RN69_00030; ribonucleoside-diphosphate reductase beta chain: RN69_00025.
2. dADP <=> dATP. ATP + dADP <=> ADP + dATP (R01137, EC 2.7.4.6). Catalysed by nucleoside-diphosphate kinase: ndk.
3. New starting compound: GDP => dGDP. dGDP + Thioredoxin disulfide + H2O <=> GDP + Thioredoxin (R02019, EC 1.17.4.1). Catalysed by ribonucleoside-diphosphate reductase alpha chain: RN69_26850, RN69_00030; ribonucleoside-diphosphate reductase beta chain: RN69_00025.
4. dGDP <=> dGTP. ATP + dGDP <=> ADP + dGTP (R01857, EC 2.7.4.6). Catalysed by nucleoside-diphosphate kinase: ndk.
5. New starting compound: CDP => dCDP. dCDP + Thioredoxin disulfide + H2O <=> Thioredoxin + CDP (R02024, EC 1.17.4.1). Catalysed by ribonucleoside-diphosphate reductase alpha chain: RN69_26850, RN69_00030; ribonucleoside-diphosphate reductase beta chain: RN69_00025.
6. dCDP => dCTP. ATP + dCDP <=> ADP + dCTP (R02326, EC 2.7.4.6). Catalysed by nucleoside-diphosphate kinase: ndk.
7. New starting compound: UDP => dUDP. dUDP + Thioredoxin disulfide + H2O <=> Thioredoxin + UDP (R02018, EC 1.17.4.1). Catalysed by ribonucleoside-diphosphate reductase alpha chain: RN69_26850, RN69_00030; ribonucleoside-diphosphate reductase beta chain: RN69_00025.
8. dUDP => dUTP. ATP + dUDP <=> ADP + dUTP (R02331, EC 2.7.4.6). Catalysed by nucleoside-diphosphate kinase: ndk.

Guanine ribonucleotide degradation, GMP => Urate (module M00959, complete in this genome)
1. GMP => Guanosine. GMP + H2O <=> Guanosine + Orthophosphate (R01227, EC 3.1.3.5). Catalysed by 5'-nucleotidase: RN69_34640; 5'/3'-nucleotidase: RN69_24235.
2. Guanosine <=> Guanine. Guanosine + Orthophosphate <=> Guanine + alpha-D-Ribose 1-phosphate (R02147, EC 2.4.2.1). Catalysed by purine-nucleoside/S-methyl-5'-thioadenosine phosphorylase / adenosine deaminase: RN69_09145.
3. Guanine => Xanthine. Guanine + H2O <=> Xanthine + Ammonia (R01676, EC 3.5.4.3). Catalysed by guanine deaminase: RN69_28885.
4. Xanthine => Urate. Reaction R02103 (RN69_31890, RN69_37030, RN69_31885, RN69_37035, RN69_30860, RN69_31880, RN69_37040), as in step 7 of module M00958.

Purine degradation, xanthine => urea (module M00546, partly present)
1. Xanthine => Urate. Reaction R02103 (RN69_31890, RN69_37030, RN69_31885, RN69_37035, RN69_30860, RN69_31880, RN69_37040), as in step 7 of module M00958.
2. Urate => 5-Hydroxyisourate. Urate + NADH + H+ + Oxygen <=> 5-Hydroxyisourate + NAD+ + H2O (R09514, EC 1.14.13.113). Catalysed by FAD-dependent urate hydroxylase: RN69_31290.
3. 5-Hydroxyisourate => 5-Hydroxy-2-oxo-4-ureido-2,5-dihydro-1H-imidazole-5-carboxylate. Reaction R06601. No gene is listed for this step.
4. 5-Hydroxy-2-oxo-4-ureido-2,5-dihydro-1H-imidazole-5-carboxylate => (S)-Allantoin. 5-Hydroxy-2-oxo-4-ureido-2,5-dihydro-1H-imidazole-5-carboxylate <=> (S)-Allantoin + CO2 (R06604, EC 4.1.1.97). Catalysed by 2-oxo-4-hydroxy-4-carboxy-5-ureidoimidazoline decarboxylase: RN69_17190.
5. (S)-Allantoin <=> Allantoate. (S)-Allantoin + H2O <=> Allantoate (R02425, EC 3.5.2.5). Catalysed by allantoinase: RN69_17185, RN69_07785.
6. Allantoate <=> Urea. Reaction R02422. No gene is listed for this step.

Further reactions
  D-Ribose 5-phosphate => 5-Phospho-alpha-D-ribose 1-diphosphate. ATP + D-Ribose 5-phosphate <=> AMP + 5-Phospho-alpha-D-ribose 1-diphosphate (R01049, EC 2.7.6.1). Catalysed by ribose-phosphate pyrophosphokinase: RN69_09130.
  1-(5'-Phosphoribosyl)-5-amino-4-imidazolecarboxamide <=> 5-Amino-4-imidazolecarboxyamide. 1-(5'-Phosphoribosyl)-5-amino-4-imidazolecarboxamide + Diphosphate <=> 5-Amino-4-imidazolecarboxyamide + 5-Phospho-alpha-D-ribose 1-diphosphate (R04378, EC 2.4.2.7). Catalysed by adenine phosphoribosyltransferase: RN69_35580.
  AMP => Adenine. AMP + H2O <=> Adenine + D-Ribose 5-phosphate (R00182, EC 3.2.2.4). Catalysed by AMP nucleosidase: RN69_41540.
  Adenine => Hypoxanthine. Adenine + H2O <=> Hypoxanthine + Ammonia (R01244, EC 3.5.4.2). Catalysed by adenine deaminase: RN69_31965.
  dAMP <=> dADP. ATP + dAMP <=> ADP + dADP (R01547, EC 2.7.4.3). Catalysed by adenylate kinase: RN69_21395.
  dAMP <=> Deoxyadenosine. dAMP + H2O <=> Deoxyadenosine + Orthophosphate (R02088, EC 3.1.3.5, 3.1.3.89). Catalysed by 5'-nucleotidase: RN69_34640; 5'/3'-nucleotidase: RN69_24235; 5'-nucleotidase: RN69_35240.
  AMP <=> Adenine. AMP + Diphosphate <=> Adenine + 5-Phospho-alpha-D-ribose 1-diphosphate (R00190, EC 2.4.2.7). Catalysed by adenine phosphoribosyltransferase: RN69_35580.
  Adenosine <=> Adenine. Adenosine + Orthophosphate <=> Adenine + alpha-D-Ribose 1-phosphate (R01561, EC 2.4.2.1). Catalysed by purine-nucleoside/S-methyl-5'-thioadenosine phosphorylase / adenosine deaminase: RN69_09145.
  Xanthine => Xanthosine 5'-phosphate. Xanthosine 5'-phosphate + Diphosphate <=> Xanthine + 5-Phospho-alpha-D-ribose 1-diphosphate (R02142, EC 2.4.2.22). Catalysed by xanthine phosphoribosyltransferase: RN69_20065.
  Xanthosine 5'-phosphate => Xanthosine. Xanthosine 5'-phosphate + H2O <=> Xanthosine + Orthophosphate (R02719, EC 3.1.3.5). Catalysed by 5'-nucleotidase: RN69_34640; 5'/3'-nucleotidase: RN69_24235.
  (S)-Allantoin <=> (R)(-)-Allantoin (R03925, EC 5.1.99.3). Catalysed by allantoin racemase: RN69_20265.
  Allantoate => (S)-Ureidoglycine. Allantoate + H2O <=> (S)-Ureidoglycine + Ammonia + CO2 (R02423, EC 3.5.3.9). Catalysed by allantoate deiminase: RN69_17265.
  Urea => HCO3- + Ammonia. Urea + 2 H2O <=> HCO3- + 2 Ammonia (R13420, EC 3.5.1.5). Catalysed by urease subunit alpha: ureC (RN69_41150), ureC (RN69_40530); urease subunit beta: ureB (RN69_41155), ureB (RN69_40540); urease subunit gamma: RN69_41165, ureA (RN69_40545).
  Oxamate => Oxalate + Ammonia. Oxamate + H2O <=> Oxalate + Ammonia (R11617, EC 3.5.1.126). Catalysed by oxamate amidohydrolase: RN69_34505.
  ATP => AMP. ATP + H2O <=> AMP + Diphosphate (R00087, EC 3.6.1.9). Catalysed by nucleoside triphosphate diphosphatase: RN69_25565.
  ATP => 3',5'-Cyclic AMP. ATP <=> 3',5'-Cyclic AMP + Diphosphate (R00089, EC 4.6.1.1). Catalysed by adenylate cyclase: RN69_22645, RN69_34760, RN69_36715, RN69_41600, RN69_02645, RN69_12020, RN69_36750, RN69_36390, RN69_10440, RN69_19835, RN69_19895, RN69_08195, RN69_23395, RN69_23590, RN69_29720, RN69_08555.
  3',5'-Cyclic AMP => AMP. 3',5'-Cyclic AMP + H2O <=> AMP (R00191, EC 3.1.4.53). Catalysed by 3',5'-cyclic-AMP phosphodiesterase: RN69_40655, RN69_27445.
  Guanine => GMP. GMP + Diphosphate <=> Guanine + 5-Phospho-alpha-D-ribose 1-diphosphate (R01229, EC 2.4.2.22). Catalysed by xanthine phosphoribosyltransferase: RN69_20065.
  dGTP => dGMP. dGTP + H2O <=> dGMP + Diphosphate (R01855, EC 3.6.1.-). Catalysed by XTP/dITP diphosphohydrolase: RN69_03140.
  dGMP <=> Deoxyguanosine. dGMP + H2O <=> Deoxyguanosine + Orthophosphate (R01968, EC 3.1.3.5, 3.1.3.89). Catalysed by 5'-nucleotidase: RN69_34640; 5'/3'-nucleotidase: RN69_24235; 5'-nucleotidase: RN69_35240.
  dGMP <=> dGDP. ATP + dGMP <=> ADP + dGDP (R02090, EC 2.7.4.8). Catalysed by guanylate kinase: RN69_27730.
  N6-Succino-2-amino-2'-deoxyadenylate => dZMP. N6-Succino-2-amino-2'-deoxyadenylate <=> dZMP + Fumarate (R12851, EC 4.3.2.2). Catalysed by adenylosuccinate lyase: RN69_19605.
  dZMP => dZDP. dZMP + ATP <=> dZDP + ADP (R12852, EC 2.7.4.8). Catalysed by guanylate kinase: RN69_27730.
  dZDP => dZTP. dZDP + ATP <=> dZTP + ADP (R12853, EC 2.7.4.6). Catalysed by nucleoside-diphosphate kinase: ndk.
  dGTP => Deoxyguanosine. dGTP + H2O <=> Deoxyguanosine + Triphosphate (R01856, EC 3.1.5.1). Catalysed by dGTPase: RN69_24180.
  GTP => GMP. GTP + H2O <=> GMP + Diphosphate (R00426, EC 3.6.1.9). Catalysed by nucleoside triphosphate diphosphatase: RN69_25565.
  GTP => Guanosine 3'-diphosphate 5'-triphosphate. ATP + GTP <=> AMP + Guanosine 3'-diphosphate 5'-triphosphate (R00429, EC 2.7.6.5). Catalysed by GTP diphosphokinase / guanosine-3',5'-bis(diphosphate) 3'-diphosphatase: RN69_22550.
  Guanosine 3'-diphosphate 5'-triphosphate <=> Guanosine 3',5'-bis(diphosphate). Guanosine 3'-diphosphate 5'-triphosphate + H2O <=> Guanosine 3',5'-bis(diphosphate) + Orthophosphate (R03409, EC 3.6.1.11, 3.6.1.40). Catalysed by exopolyphosphatase / guanosine-5'-triphosphate,3'-diphosphate pyrophosphatase: RN69_28435, RN69_27580.
  Guanosine 3',5'-bis(diphosphate) <=> GDP. Guanosine 3',5'-bis(diphosphate) + H2O <=> GDP + Diphosphate (R00336, EC 3.1.7.2). Catalysed by GTP diphosphokinase / guanosine-3',5'-bis(diphosphate) 3'-diphosphatase: RN69_22550; guanosine-3',5'-bis(diphosphate) 3'-pyrophosphohydrolase: RN69_40535.
  GTP => 3',5'-Cyclic GMP. GTP <=> 3',5'-Cyclic GMP + Diphosphate (R00434, EC 4.6.1.1). Catalysed by adenylate cyclase: RN69_22645, RN69_34760, RN69_36715, RN69_41600, RN69_02645, RN69_12020, RN69_36750, RN69_36390, RN69_10440, RN69_19835, RN69_19895, RN69_08195, RN69_23395, RN69_23590, RN69_29720, RN69_08555.
  IDP <=> ITP. ATP + IDP <=> ADP + ITP (R00722, EC 2.7.4.6). Catalysed by nucleoside-diphosphate kinase: ndk.
  ITP => IMP. ITP + H2O <=> IMP + Diphosphate (R00720, EC 3.6.1.66). Catalysed by XTP/dITP diphosphohydrolase: RN69_03140; nucleoside triphosphate diphosphatase: RN69_25565.
  alpha-D-Ribose 1-phosphate <=> D-Ribose 5-phosphate (R01057, EC 5.4.2.2). Catalysed by phosphoglucomutase: RN69_36115; phosphomannomutase / phosphoglucomutase: RN69_05815.
  XTP => Xanthosine 5'-phosphate. XTP + H2O <=> Xanthosine 5'-phosphate + Diphosphate (R02720, EC 3.6.1.66). Catalysed by XTP/dITP diphosphohydrolase: RN69_03140.
  dIDP <=> dITP. ATP + dIDP <=> ADP + dITP (R03530, EC 2.7.4.6). Catalysed by nucleoside-diphosphate kinase: ndk.
  dITP => 2'-Deoxyinosine 5'-phosphate. dITP + H2O <=> 2'-Deoxyinosine 5'-phosphate + Diphosphate (R03531, EC 3.6.1.66). Catalysed by XTP/dITP diphosphohydrolase: RN69_03140.
  2',3'-Cyclic AMP => 3'-AMP. 2',3'-Cyclic AMP + H2O <=> 3'-AMP (R03537, EC 3.1.4.16). Catalysed by 2',3'-cyclic-nucleotide 2'-phosphodiesterase: RN69_40160.
  3'-AMP => Adenosine. 3'-AMP + H2O <=> Adenosine + Orthophosphate (R01562, EC 3.1.3.6). Catalysed by 5'/3'-nucleotidase: RN69_24235.
  2',3'-Cyclic GMP => Guanosine 3'-phosphate. 2',3'-Cyclic GMP + H2O <=> Guanosine 3'-phosphate (R05135, EC 3.1.4.16). Catalysed by 2',3'-cyclic-nucleotide 2'-phosphodiesterase: RN69_40160.
  Guanosine 3'-phosphate => Guanosine. Guanosine 3'-phosphate + H2O <=> Guanosine + Orthophosphate (R02148, EC 3.1.3.6). Catalysed by 5'/3'-nucleotidase: RN69_24235.
  Sulfate => Adenylyl sulfate. ATP + Sulfate <=> Diphosphate + Adenylyl sulfate (R00529, EC 2.7.7.4). Catalysed by bifunctional enzyme CysN/CysC: RN69_40435; sulfate adenylyltransferase subunit 2: RN69_40430.
  Adenylyl sulfate => 3'-Phosphoadenylyl sulfate. ATP + Adenylyl sulfate <=> ADP + 3'-Phosphoadenylyl sulfate (R00509, EC 2.7.1.25). Catalysed by bifunctional enzyme CysN/CysC: RN69_40435.

Modules complete in this genome
  De novo purine biosynthesis, PRPP + glutamine => IMP (M00048)
  Adenine ribonucleotide biosynthesis, IMP => ADP,ATP (M00049)
  Guanine ribonucleotide biosynthesis, IMP => GDP,GTP (M00050)
  Deoxyribonucleotide biosynthesis, ADP/GDP/CDP/UDP => dATP/dGTP/dCTP/dUTP (M00053)
  PRPP biosynthesis, ribose-5P => PRPP (M00005)
  Guanine ribonucleotide degradation, GMP => Urate (M00959)
  Adenine ribonucleotide degradation, AMP => Urate (M00958)
